Organism: Apiotrichum porosum. Proteins placed by automatic annotation (unreviewed entries).

Member: thymidylate synthase (EC 2.1.1.45). Genes: TMP1 (EHS24_009472, A0A427XM13)
  dUMP + (6R)-5,10-methylene-5,6,7,8-tetrahydrofolate = 7,8-dihydrofolate + dTMP [RHEA:12104]

Pathway: dTTP biosynthesis (pyrimidine metabolism) in Apiotrichum porosum.
